A KEGG organism pathway
Organism: Sulfurimonas denitrificans (Prokaryotes > Bacteria > Campylobacterota > Sulfurimonas)
Genes are placed on KEGG's reference pathway by orthology. The organism may not use every step.

## Reaction sequence 1
1. L-Serine <=> O-Acetyl-L-serine. L-Serine + Acetyl-CoA <=> O-Acetyl-L-serine + CoA (R00586, EC 2.3.1.30). Catalysed by serine O-acetyltransferase: Suden_1133.
2. O-Acetyl-L-serine + Hydrogen sulfide => L-Cysteine. O-Acetyl-L-serine + Hydrogen sulfide <=> L-Cysteine + Acetate (R00897, EC 2.5.1.47). Catalysed by cysteine synthase: Suden_0433, Suden_0154.

## Reaction sequence 2 (genes listed for only part of it)
1. L-Aspartate => 4-Phospho-L-aspartate. ATP + L-Aspartate <=> ADP + 4-Phospho-L-aspartate (R00480, EC 2.7.2.4). Catalysed by aspartate kinase: Suden_1650.
2. 4-Phospho-L-aspartate => L-Aspartate 4-semialdehyde. L-Aspartate 4-semialdehyde + Orthophosphate + NADP+ <=> 4-Phospho-L-aspartate + NADPH + H+ (R02291, EC 1.2.1.11). Catalysed by aspartate-semialdehyde dehydrogenase: Suden_0636.
3. L-Aspartate 4-semialdehyde <=> L-Homoserine. L-Homoserine + NAD+ <=> L-Aspartate 4-semialdehyde + NADH + H+ (R01773, EC 1.1.1.3). Catalysed by homoserine dehydrogenase: Suden_1904. Alternatively: L-Homoserine + NADP+ <=> L-Aspartate 4-semialdehyde + NADPH + H+ (R01775, EC 1.1.1.3). Catalysed by homoserine dehydrogenase: Suden_1904.
4. L-Homoserine <=> O-Succinyl-L-homoserine. Succinyl-CoA + L-Homoserine <=> CoA + O-Succinyl-L-homoserine (R01777, EC 2.3.1.46). Catalysed by homoserine O-acetyltransferase/O-succinyltransferase: Suden_0764.
5. O-Succinyl-L-homoserine => L-Cystathionine. Reaction R03260. No gene is listed for this step.
6. From the product of step 3: L-Homoserine => O-Phospho-L-homoserine. ATP + L-Homoserine <=> ADP + O-Phospho-L-homoserine (R01771, EC 2.7.1.39). Catalysed by homoserine kinase: Suden_0674.
7. O-Phospho-L-homoserine => L-Cystathionine. Reaction R13363. No gene is listed for this step.
8. L-Cystathionine => L-Homocysteine. L-Cystathionine + H2O <=> L-Homocysteine + Ammonia + Pyruvate (R01286, EC 4.4.1.13). Catalysed by cysteine-S-conjugate beta-lyase: Suden_0481.
9. L-Homocysteine => L-Methionine. 5-Methyltetrahydrofolate + L-Homocysteine <=> Tetrahydrofolate + L-Methionine (R00946, EC 2.1.1.13). Catalysed by 5-methyltetrahydrofolate--homocysteine methyltransferase: Suden_2031. Alternatively: 5-Methyltetrahydropteroyltri-L-glutamate + L-Homocysteine <=> Tetrahydropteroyltri-L-glutamate + L-Methionine (R04405, EC 2.1.1.14). Catalysed by 5-methyltetrahydropteroyltriglutamate--homocysteine methyltransferase: Suden_0899.

## Reaction sequence 3 (genes listed for only part of it)
1. L-Methionine => S-Adenosyl-L-methionine. Orthophosphate + Diphosphate + S-Adenosyl-L-methionine <=> ATP + L-Methionine + H2O (R00177, EC 2.5.1.6). Catalysed by S-adenosylmethionine synthetase: Suden_1476, Suden_1777.
2. S-Adenosyl-L-methionine => S-Adenosyl-L-homocysteine. S-Adenosyl-L-methionine + DNA cytosine <=> S-Adenosyl-L-homocysteine + 5-Methylcytosine in DNA (R04858, EC 2.1.1.37). Catalysed by DNA (cytosine-5)-methyltransferase 1: Suden_1565, Suden_0121, Suden_1855, Suden_1839.
3. S-Adenosyl-L-homocysteine => L-Homocysteine. Reaction R00192. No gene is listed for this step.
4. L-Serine + L-Homocysteine => L-Cystathionine. Reaction R01290. No gene is listed for this step.

## Further reactions
- S-Adenosylmethioninamine => 5'-Methylthioadenosine. S-Adenosylmethioninamine + Putrescine <=> 5'-Methylthioadenosine + Spermidine (R01920, EC 2.5.1.16). Catalysed by spermidine synthase: Suden_2048.
- 5'-Methylthioadenosine => 5-Methylthio-D-ribose. 5'-Methylthioadenosine + H2O <=> Adenine + 5-Methylthio-D-ribose (R01401, EC 3.2.2.9). Catalysed by adenosylhomocysteine/aminodeoxyfutalosine nucleosidase: Suden_1392.
- 5-Methylthio-D-ribose => S-Methyl-5-thio-D-ribose 1-phosphate. ATP + 5-Methylthio-D-ribose <=> ADP + S-Methyl-5-thio-D-ribose 1-phosphate (R04143, EC 2.7.1.100). Catalysed by 5-methylthioribose kinase: Suden_1972.
- 5'-Methylthioadenosine => S-Methyl-5-thio-D-ribose 1-phosphate. 5'-Methylthioadenosine + Orthophosphate <=> Adenine + S-Methyl-5-thio-D-ribose 1-phosphate (R01402, EC 2.4.2.28). Catalysed by purine-nucleoside/S-methyl-5'-thioadenosine phosphorylase / adenosine deaminase: Suden_0476.
- S-Methyl-5-thio-D-ribose 1-phosphate <=> S-Methyl-5-thio-D-ribulose 1-phosphate (R04420, EC 5.3.1.23). Catalysed by methylthioribose-1-phosphate isomerase: Suden_1971.
- S-Adenosyl-L-homocysteine => S-Ribosyl-L-homocysteine. S-Adenosyl-L-homocysteine + H2O <=> S-Ribosyl-L-homocysteine + Adenine (R00194, EC 3.2.2.9). Catalysed by adenosylhomocysteine/aminodeoxyfutalosine nucleosidase: Suden_1392.
- S-Ribosyl-L-homocysteine => L-Homocysteine. S-Ribosyl-L-homocysteine <=> (S)-4,5-Dihydroxypentane-2,3-dione + L-Homocysteine (R01291, EC 4.4.1.21). Catalysed by S-ribosylhomocysteine lyase: Suden_1938.
- Methanethiol => L-Methionine. O-Acetyl-L-homoserine + Methanethiol <=> L-Methionine + Acetate (R00651, EC 2.5.1.49). Catalysed by O-acetylhomoserine (thiol)-lyase: Suden_0459, Suden_0765.
- L-Homoserine => O-Acetyl-L-homoserine. Acetyl-CoA + L-Homoserine <=> CoA + O-Acetyl-L-homoserine (R01776, EC 2.3.1.31). Catalysed by homoserine O-acetyltransferase/O-succinyltransferase: Suden_0764.
- O-Acetyl-L-homoserine => L-Homocysteine. O-Acetyl-L-homoserine + Hydrogen sulfide <=> L-Homocysteine + Acetate (R01287, EC 2.5.1.49). Catalysed by O-acetylhomoserine (thiol)-lyase: Suden_0459, Suden_0765.
- O-Acetyl-L-homoserine => L-Homocysteine. O-Acetyl-L-homoserine + Thiosulfate + Thioredoxin + H+ <=> L-Homocysteine + Sulfite + Thioredoxin disulfide + Acetate (R02026). Catalysed by O-acetylhomoserine (thiol)-lyase: Suden_0459, Suden_0765.
- 2-Oxobutanoate <=> (S)-2-Aminobutanoate. (S)-2-Aminobutanoate + 2-Oxoglutarate <=> 2-Oxobutanoate + L-Glutamate (R10991, EC 2.6.1.42). Catalysed by branched-chain amino acid aminotransferase: Suden_1877.
- L-Cysteine <=> Pyruvate. L-Cysteine + H2O <=> Hydrogen sulfide + Pyruvate + Ammonia (R00782, EC 4.4.1.13). Catalysed by cysteine-S-conjugate beta-lyase: Suden_0481.
- 3-Sulfino-L-alanine => 3-Sulfinylpyruvate. 3-Sulfino-L-alanine + 2-Oxoglutarate <=> 3-Sulfinylpyruvate + L-Glutamate (R02619, EC 2.6.1.1). Catalysed by aspartate aminotransferase: Suden_1134.
- Mercaptopyruvate => Pyruvate. Mercaptopyruvate + Thioredoxin <=> Hydrogen sulfide + Pyruvate + Thioredoxin disulfide (R03105, EC 2.8.1.2). Catalysed by thiosulfate/3-mercaptopyruvate sulfurtransferase: Suden_0308.
- L-Cysteine <=> Mercaptopyruvate. L-Cysteine + 2-Oxoglutarate <=> Mercaptopyruvate + Glutamate (R00896, EC 2.6.1.1). Catalysed by aspartate aminotransferase: Suden_1134.
- L-Cysteate <=> 3-Sulfopyruvate. L-Cysteate + 2-Oxoglutarate <=> 3-Sulfopyruvate + L-Glutamate (R02433, EC 2.6.1.1). Catalysed by aspartate aminotransferase: Suden_1134.
- L-Cystine => Thiocysteine. L-Cystine + H2O <=> Pyruvate + Ammonia + Thiocysteine (R02408, EC 4.4.1.13). Catalysed by cysteine-S-conjugate beta-lyase: Suden_0481.
- 3-Phosphonooxypyruvate <=> 3-Phospho-D-glycerate. 3-Phospho-D-glycerate + NAD+ <=> 3-Phosphonooxypyruvate + NADH + H+ (R01513, EC 1.1.1.95). Catalysed by D-3-phosphoglycerate dehydrogenase / 2-oxoglutarate reductase: Suden_0875.
- O-Phospho-L-serine => L-Cysteine. O-Phospho-L-serine + Hydrogen sulfide <=> L-Cysteine + Orthophosphate (R07274, EC 2.5.1.47). Catalysed by cysteine synthase: Suden_0433, Suden_0154.
- 1-Aminocyclopropane-1-carboxylate => 2-Oxobutanoate. 1-Aminocyclopropane-1-carboxylate + H2O <=> 2-Oxobutanoate + Ammonia (R00997, EC 3.5.99.7). Catalysed by 1-aminocyclopropane-1-carboxylate deaminase: Suden_0518.
- (2R)-3-Sulfolactate <=> 3-Sulfopyruvate. (2R)-3-Sulfolactate + NAD+ <=> 3-Sulfopyruvate + NADH + H+ (R07136, EC 1.1.1.37). Catalysed by malate dehydrogenase: Suden_1048.

Name of this pathway: Cysteine and methionine metabolism - Sulfurimonas denitrificans
KEGG pathway tdn00270
Class: Metabolism > Amino acid metabolism

Cysteine and methionine are sulfur-containing amino acids. Cysteine is synthesized from serine through different pathways in different organism groups. In bacteria and plants, cysteine is converted from serine (via acetylserine) by transfer of hydrogen sulfide. In animals, methionine-derived homocysteine is used as sulfur source and its condensation product with serine (cystathionine) is converted to cysteine. Cysteine is metabolized to pyruvate in multiple routes. Methionine is an essential amino acid, which animals cannot synthesize. In bacteria and plants, methionine is synthesized from aspartate. S-Adenosylmethionine (SAM), synthesized from methionine and ATP, is a methyl group donor in many important transfer reactions including DNA methylation for regulation of gene expression. SAM may also be used to regenerate methionine in the methionine salvage pathway.

## Modules complete in this genome
- Cysteine biosynthesis, serine => cysteine (M00021)
